TCA cycle, glyoxylate bypass in Roseibium aggregatum RMAR6-6

Genome GCF_001999245.1 (Alphaproteobacteria); 1 of 2 orthologous groups present.

- AceB, Malate synthase (COG2225; EC 2.3.3.9): B0E33_RS05510 (WP_077290644.1, 720 aa)
Not found in this genome: AceA (COG2224)
